Organism: Oryza sativa ssp. indica
Source: MapMan bin assignment (PLAZA 5.0)

Genes assigned to this bin (1):
- OsR498G0815738100.01

MapMan bin: Protein biosynthesis > organelle machinery > mitochondrial ribosome > large ribosomal subunit proteome > component mtRPL15
Identifier: 17.7.1.1.14
Parent bin: Protein biosynthesis > organelle machinery > mitochondrial ribosome > large ribosomal subunit proteome
